EMBL GEMs Oenococcus kitaharae DSM 17330, a genome-scale metabolic model of Oenococcus kitaharae DSM 17330: subsystems with one or two reactions
The model file names no subsystems; reactions are grouped by the subsystem or pathway that their identifiers have in BiGG, VMH, KEGG or MetaCyc, so a group may be only a fragment of its pathway.

Aromatic Compounds Degradation, B Ketoadipate pathway
- Succinyl-CoA + 3-Oxoadipate → 3-Oxoadipyl-CoA + Succinate in the cytosol. 3-oxoadipate CoA-transferase (EC 2.8.3.6), no gene assigned.

Benzoate degradation
- CoA + 3-Oxoadipyl-CoA → Acetyl-CoA + Succinyl-CoA in the cytosol. 3-oxoadipyl-CoA thiolase (EC 2.3.1.174), encoded by OKIT_RS02070.

Carbohydrate Metabolism
- (S)-2-Acetolactate + H+ → CO2 + R Acetoin in the cytosol. Acetolactate decarboxylase (EC 4.1.1.5), encoded by budA.

Lipids
- O2 + 2 2-Methylbutanoyl-CoA → 2 H2O + 2 Trans-2-Methylbut-2-enoyl-CoA in the cytosol. Acyl CoA dehydrogenase  2 methylbutnoyl CoA (EC 1.3.99.2), no gene assigned.

Nucleotide Metabolism
- AMP + Inorganic triphosphate ⇌ ADP + Diphosphate in the cytosol. Adenylate kinase (Inorganic triphosphate) (EC 2.7.4.3), encoded by OKIT_RS05155.
- ATP + Ammonium + UTP → ADP + CTP + 2 H+ + Phosphate in the cytosol. CTP synthase  NH3 (EC 6.3.4.2), encoded by OKIT_RS02885.

Nucleotides
- DAMP + DATP ⇌ 2 DADP in the cytosol. Adenylate kinase (d form), no gene assigned.

Purine metabolism (De novo)
- 5-amino-1-(5-phospho-D-ribosyl)imidazole + ATP + CO2 + H2O → 5-amino-1-(5-phospho-D-ribosyl)imidazole-4-carboxylate + ADP + 2 H+ + Phosphate in the cytosol. Phosphoribosylaminoimidazole carboxylase  ATP dependent, encoded by purE and purK.

TCA cycle
- NAD+ + Dihydrolipoamide → H+ + NADH + Lipoamide in the cytosol. Pyruvate dehydrogenase (dihydrolipoamide dehydrogenase) reversible (EC 1.8.1.4), encoded by lpdA.
- 2-Oxoglutarate + H+ + Lipoamide ⇌ CO2 + S Succinyldihydrolipoamide in the cytosol. Oxoglutarate dehydrogenase (lipoamide) (EC 1.2.4.2), no gene assigned.

Glycerolipid metabolism
- D-Glyceraldehyde + H+ + NADPH → Glycerol + NADP+ in the cytosol. Alcohol dehydrogenase  glycerol  NADP (EC 1.1.1.72), encoded by OKIT_RS03430.

ATP-driven transport
- ATP [cytosol] + H2O [cytosol] + L-Arginine [extracellular space] → ADP [cytosol] + L-Arginine [cytosol] + H+ [cytosol] + Phosphate [cytosol]. L-arginine transport via ABC system (EC 3.6.3.21), encoded by OKIT_RS07375 and OKIT_RS07380 and OKIT_RS08990.

Aromatic Compound degradation
- ATP + CoA + 4 H+ + Benzoate → AMP + Diphosphate + Benzoyl-CoA in the cytosol. Benzoate CoA ligase (EC 6.2.1.25), no gene assigned.
- CoA + 4 H+ + O-Succinylbenzoyl-CoA ⇌ Succinyl-CoA + Benzoyl-CoA in the cytosol. Benzoylsuccinyl-CoA thiolase, no gene assigned.

Glycine, serine and threonine metabolism
- Betaine aldehyde + H2O + NAD+ → Glycine betaine + 2 H+ + NADH in the cytosol. Betaine-aldehyde dehydrogenase (EC 1.2.1.8), no gene assigned.
- Glycine + H+ + Lipoylprotein → CO2 + S Aminomethyldihydrolipoylprotein in the cytosol. Glycine-cleavage complex (EC 1.4.4.2), no gene assigned.

Aromatic Compounds Degradation, Toluene Pathway
- O2 + Catechol → 2-Hydroxymuconate semialdehyde in the cytosol. Catechol 2 3 dioxygenase (EC 1.13.11.2), no gene assigned.
- H2O + 2-Hydroxymuconate semialdehyde → Formate + 2 H+ + 2-Oxopent-4-enoate in the cytosol. 2 hydroxymuconic semi aldehyde (EC 3.7.1.9), encoded by OKIT_RS03350.

Other Amino Acid Metabolism
- Choline + NAD+ → Betaine aldehyde + H+ + NADH in the cytosol. Choline dehydrogenase (EC 1.1.1.1), encoded by adhE.

Secondary transporters
- H+ [extracellular space] + Chorismate [extracellular space] ⇌ Chorismate [cytosol] + H+ [cytosol]. Chorismate transport inout via proton symport, no gene assigned.

Membrane bioenergetics
- 2 H+ [cytosol] + 0.5 O2 [cytosol] + Menaquinol 7 [cytosol] → H2O [cytosol] + 2 H+ [extracellular space] + Menaquinone 7 [cytosol]. Menaquinol oxidase  71 protons, encoded by OKIT_RS06820 and cydB.
- H+ + NADH + Menaquinone 7 → NAD+ + Menaquinol 7 in the cytosol. NADH dehydrogenase  Menaquinone 7  no proton, encoded by OKIT_RS00095 or OKIT_RS06815.

Purine metabolism
- ATP + Deoxyadenosine → ADP + DAMP + H+ in the cytosol. Deoxyadenosine kinase (EC 2.7.1.76), encoded by OKIT_RS04190.

Polyprenyl Metabolism
- Farnesyl diphosphate + 7 Isopentenyl diphosphate → 7 Diphosphate + All trans Decaprenyl diphosphate in the cytosol. Decaprenyl synthase (EC 2.5.1.91), no gene assigned.
- Isopentenyl diphosphate + All trans Decaprenyl diphosphate → Diphosphate + Undecaprenyl diphosphate in the cytosol. Undecaprenyl-diphosphate synthase, encoded by OKIT_RS07195.

Fatty Acid Degradation
- ATP + CoA + Tetradecanoate (n-C14:0) → AMP + Diphosphate + Tetradecanoyl-CoA (n-C14:0CoA) in the cytosol. Fatty acid  CoA ligase  tetradecanoate, encoded by OKIT_RS06090.

Fatty acid activation
- ATP + CoA + Hexadecanoate (n-C16:0) → AMP + Palmitoyl-CoA (n-C16:0CoA) + Diphosphate in the cytosol. Fatty acid  CoA ligase  hexadecanoate (EC 6.2.1.3), encoded by OKIT_RS06090.
- ATP + CoA + Octadecenoate (n-C18:1) → AMP + Octadecenoyl-CoA (n-C18:1CoA) + Diphosphate in the cytosol. Fatty acid  CoA ligase  octadecenoate, encoded by OKIT_RS06090.

Fatty acid synthesis
- 3 H+ + Malonyl-[acyl-carrier protein] + 2 NADPH + Octadecanoyl-ACP (n-C18:0ACP) → Acyl carrier protein + CO2 + H2O + 2 NADP+ + Eicosanoyl-ACP (n-C20:0) in the cytosol. Fatty acid biosynthesis (n-C20:0), no gene assigned.

Fructose and mannose metabolism
- D-Fructose 1-phosphate ⇌ Dihydroxyacetone phosphate + D-Glyceraldehyde in the cytosol. D Fructose 1 phosphate D glyceraldehyde 3 phosphate lyase (EC 4.1.2.13), no gene assigned.

Glycolysis
- FAD [cytosol] + D-Gluconate [periplasm] ⇌ FADH2 [cytosol] + 2-Dehydro-D-gluconate [periplasm]. GADktpp (EC 1.1.99.3), no gene assigned.

Galactose metabolism
- Alpha-D-Galactose 1-phosphate + H+ + UTP ⇌ Diphosphate + UDPgalactose in the cytosol. Galactose 1 phosphate uridylyltransferase (EC 2.7.7.64), encoded by galT.
- H2O + Raffinose → D-Galactose + Sucrose in the cytosol. Raffinose galactohydrolase (EC 3.2.1.22), encoded by OKIT_RS03735.

One carbon pool by folate
- 5,6,7,8-Tetrahydrofolate + S Aminomethyldihydrolipoylprotein → 5,10-Methylenetetrahydrofolate + Ammonium + Dihydrolipolprotein in the cytosol. Glycine cleavage complex (EC 2.1.2.10), no gene assigned.

Glutamate metabolism
- ATP + L-Glutamate + Ammonium → ADP + L-Glutamine + H+ + Phosphate in the cytosol. Glutamine synthetase (EC 6.3.1.2), encoded by glnA.

Glyoxylate Metabolism
- ATP + (R)-Glycerate → 3-Phospho-D-glycerate + ADP + H+ in the cytosol. Glycerate kinase (EC 2.7.1.31), encoded by OKIT_RS05380.
- Glyoxylate + H+ + NADH → Glycolate + NAD+ in the cytosol. Glycolate dehydrogenase (NAD) (EC 1.1.1.79), no gene assigned.

Glyoxylate and dicarboxylate metabolism
- Glycolate + O2 → Glyoxylate + Hydrogen peroxide in the cytosol. Glycolate oxidase (EC 1.1.3.15), encoded by OKIT_RS07960.
- Glyoxylate + L-Serine ⇌ Glycine + Hydroxypyruvate in the cytosol. Serine-glyoxilate aminotransferase (EC 2.6.1.45), no gene assigned.

Glutathione metabolism
- 2 Reduced glutathione + Hydrogen peroxide → Oxidized glutathione + 2 H2O in the cytosol. Glutathione peridoxase (EC 1.11.1.9), encoded by OKIT_RS07680.

Central Metabolism
- Myo-Inositol + NAD+ → H+ + NADH + 2-Inosose in the cytosol. Inositol 2-dehydrogenase (EC 1.1.1.18), encoded by OKIT_RS01205 or OKIT_RS03055.
- ATP + Phosphate + Pyruvate → AMP + H+ + Phosphoenolpyruvate + Diphosphate in the cytosol. Pyruvate,phosphate dikinase. (EC 2.7.9.1), encoded by ppdK.

Pyrimidine metabolism
- Cytidine + ITP → CMP + H+ + IDP in the cytosol. ITP:cytidine 5'-phosphotransferase (EC 2.7.1.48), encoded by udk.
- ITP + Uridine → H+ + IDP + UMP in the cytosol. Uridine kinase (ITP:Uridine) (EC 2.7.1.48), encoded by udk.

Mannitol Metabolism
- NAD+ + D-Mannitol → D-Fructose + H+ + NADH in the cytosol. Mannitol dehydrogenase (fructose) (EC 1.1.1.67), encoded by OKIT_RS01310.
- NAD+ + D-Mannitol ⇌ H+ + D-Mannose + NADH in the cytosol. Mannitol dehydrogenase (EC 1.1.1.255), encoded by OKIT_RS01310.

Wood Ljungadhl Pathway
- H+ + 5,10-Methylenetetrahydrofolate + 2 NADH + Ferredoxin (oxidized form 4:2) ⇌ 5-Methyltetrahydrofolate + 2 NAD+ + Ferredoxin (reduced form 4:2) in the cytosol. 5,10-methylenetetrahydrofolate reductase (Ferredoxin) Electron bifurcating, no gene assigned.

Energy Metabolism
- FADH2 + 2 NAD+ + Ferredoxin (reduced form 4:2) ⇌ FAD + 2 NADH + Ferredoxin (oxidized form 4:2) in the cytosol. NAD:FAD oxidoreductase, no gene assigned.

Nicotinate and nicotinamide metabolism
- H+ + Nicotinate + 5-Phospho-alpha-D-ribose 1-diphosphate → Nicotinate D-ribonucleotide + Diphosphate in the cytosol. NAPRTase (EC 2.4.2.11), encoded by OKIT_RS07675.

NAD Metabolism
- H2O + NMN → Phosphate + N Ribosylnicotinamide C11H15N2O5 in the cytosol. Nicotinamide ribonucleotide phosphohydrolase (EC 3.1.3.5), no gene assigned.

Biomass and maintenance functions
- ATP + H2O → ADP + H+ + Phosphate in the cytosol. Nucleoside-triphosphatase (ATP) (EC 3.6.4.9), encoded by ftsH or dnaK or WP_081466757.1.
- ATP + H2O → ADP + H+ + Phosphate in the cytosol. ATP maintenance requirement (EC 3.6.1.15, 3.6.1.3, 3.6.1.5), spontaneous (no gene).

Nitrite metabolism
- Nitrate + Reduced thioredoxin → H2O + Nitrite + Oxidized thioredoxin in the cytosol. NTRARz, encoded by ahpC.

Amino Acid Metabolism
- N2-Acetyl-L-ornithine + L-Glutamate ⇌ N-Acetyl-L-glutamate + Ornithine in the cytosol. Ornithine transacetylase (EC 2.3.1.35), encoded by argJ.

Aromatic Acid Breakdown
- Phenylacetic acid [extracellular space] ⇌ Phenylacetic acid [periplasm]. Phenylacetic acid transport via outer membrane porin, encoded by OKIT_RS03065.

Anaplerotic Reactions
- H2O + Diphosphate → H+ + 2 Phosphate in the cytosol. Inorganic diphosphatase (EC 3.6.1.1), encoded by OKIT_RS00875 or OKIT_RS06940.
- H2O + Inorganic triphosphate → H+ + Phosphate + Diphosphate in the cytosol. Inorganic triphosphatase (EC 3.6.1.25), encoded by OKIT_RS00875.

Propanoate metabolism
- ATP + Bicarbonate + Propanoyl-CoA → ADP + H+ + (S)-Methylmalonyl-CoA + Phosphate in the cytosol. Propionyl-CoA carboxylase (EC 6.4.1.3), no gene assigned.

Respiration
- ATP + Diphosphate → ADP + Inorganic triphosphate in the cytosol. Polyphosphate kinase, encoded by ppk1.

Vitamins and Cofactor Biosynthesis
- D-4'-Phosphopantothenate + CTP + L-Cysteine → N-((R)-4-Phosphopantothenoyl)-L-cysteine + CDP + H+ + Phosphate in the cytosol. Phosphopantothenate-cysteine ligase (EC 6.3.2.5), encoded by coaBC.

Starch metabolism
- 399 H2O + Pullulan (n=1200 repeat units, alpha-1,4 and alph-1,6 bounds) → 400 Maltotriose in the extracellular space. Pullulane hydrolysis by alpha-1,6 pullulanase and ?, encoded by pulA.

Raffinose Metabolism
- H2O + Raffinose → D-Fructose + Melibiose in the cytosol. Raffinose hydrolyzing enzyme (EC 3.2.1.26), encoded by OKIT_RS03375.

Alternate Carbon source
- H2O + Raffinose → D-Fructose + Melibiose in the periplasm. Raffinose hydrolase (EC 3.2.1.26), encoded by OKIT_RS03375.

Pentose and glucuronate interconversions
- H+ [extracellular space] + Ribitol [extracellular space] → H+ [cytosol] + Ribitol [cytosol]. Ribitol transport in via proton symporter, no gene assigned.
- NAD+ + Ribitol ⇌ H+ + NADH + D-Ribulose in the cytosol. Ribitol dehydrogenase (EC 1.1.1.56), encoded by OKIT_RS03435.

Glycogen and sucrose metabolism
- D-Fructose 6-phosphate + UDPglucose → H+ + Sucrose 6-phosphate + UDP in the cytosol. Sucrose phosphate synthase (EC 2.4.1.14), no gene assigned.

Oxidoreduction of electron transfer metabolites
- H+ + NADPH + Succinyl-CoA ⇌ CoA + NADP+ + Succinic semialdehyde in the cytosol. Succinyl-coA reductase (NADPH) (EC 1.2.1.76), no gene assigned.

Lipopolysaccharide biosynthesis
- DTDP-L-rhamnose + NADP+ ⇌ DTDP-4-dehydro-6-deoxy-L-mannose + H+ + NADPH in the cytosol. DTDP-4-dehydrorhamnose reductase (EC 1.1.1.133), encoded by rfbD.

Glycine, serine, alanine, and threonine metabolism
- L-Allo-threonine → Acetaldehyde + Glycine in the cytosol. L-allo-Threonine Aldolase (EC 4.1.2.5), encoded by glyA.
- L-Threonine → Acetaldehyde + Glycine in the cytosol. Threonine aldolase (EC 4.1.2.5), encoded by glyA.

Thiamine metabolism
- H2O + Thiamin → 4-Amino-5-hydroxymethyl-2-methylpyrimidine + 4-Methyl-5-(2-hydroxyethyl)-thiazole + H+ in the cytosol. Thiaminase (EC 3.5.99.2), no gene assigned.

Tryptophan metabolism
- 2-Oxoglutarate + L-Tryptophan ⇌ L-Glutamate + Indolepyruvate in the cytosol. Tryptophan transaminase (EC 2.6.1.27), encoded by OKIT_RS00975 or OKIT_RS03215.